Path2Models BMID000000141901: Limonene and pinene degradation
Organism: Cupriavidus pinatubonensis (strain JMP134 / LMG 1197)
6 reactions and 21 genes.
The model assigns no subsystems; reactions are grouped by the KEGG pathway of their KEGG reaction, so a group may be only a fragment of its pathway. Arrows are two-way because the pipeline did not curate directions.

- H2O + alpha-pinene oxide + NAD(+) ⇌ H(+) + NADH(2-) + dioxygen + alpha-pinene in the intracellular. alpha-Pinene monooxygenase (EC 1.14.13.-), encoded by Reut_A3036.
- H2O + perillyl aldehyde + NAD(+) ⇌ 2 H(+) + NADH(2-) + perillate in the intracellular. Aldehyde:NAD+ oxidoreductase (EC 1.2.1.3), encoded by Reut_A1459 or Reut_A1478 or Reut_A1903 or Reut_A2614 or Reut_A3050 or Reut_B3678 or Reut_B3763 or Reut_B3858 or Reut_B4159 or Reut_B4750 or Reut_B5279 or Reut_B5877 or Reut_C5935.
- H2O + (2Z)-5-isopropyl-2-methylhexa-2,5-dienal + NAD(+) ⇌ H(+) + H(+) + NADH(2-) + cis-2-Methyl-5-isopropylhexa-2,5-dienoic acid in the intracellular. cis-2-Methyl-5-isopropylhexa-2,5-dienal dehydrogenase (EC 1.2.1.-), encoded by Reut_B3721.
- 3-Hydroxy-2,6-dimethyl-5-methylene-heptanoyl-CoA ⇌ trans-2-Methyl-5-isopropylhexa-2,5-dienoyl-CoA + H2O in the intracellular. trans-2-Methyl-5-isopropylhexa-2,5-dienoyl-CoA hydro-lyase (EC 4.2.1.17), encoded by Reut_A0110 or Reut_A1560 or Reut_A1562 or Reut_A1667 or Reut_A3010.
- 3-Hydroxy-2,6-dimethyl-5-methylene-heptanoyl-CoA ⇌ cis-2-Methyl-5-isopropylhexa-2,5-dienoyl-CoA + H2O in the intracellular. cis-2-Methyl-5-isopropylhexa-2,5-dienoyl-CoA hydro-lyase (EC 4.2.1.17), encoded by Reut_A0110 or Reut_A1560 or Reut_A1562 or Reut_A1667 or Reut_A3010.
- H2O + 3-Isopropylbut-3-enoyl-CoA ⇌ 2 H(+) + CoA + 3-Isopropylbut-3-enoic acid in the intracellular. 3-Isopropylbut-3-enoyl-CoA thioesterase (EC 3.1.2.-), encoded by Reut_B4040.